EMBL GEMs Xanthomonas campestris pv campestris str ATCC 33913: Oxidative Phosphorylation
Organism: Xanthomonas campestris pv campestris str ATCC 33913
19 reactions and 33 genes.
The model file names no subsystems; reactions are grouped by the subsystem or pathway that their identifiers have in BiGG, VMH, KEGG or MetaCyc, so a group may be only a fragment of its pathway.

1. Cytochrome oxidase bd (ubiquinol-8: 2 protons) (CYTBD)
   2 H+ [cytosol] + 0.5 O2 [cytosol] + Ubiquinol-8 [cytosol] => H2O [cytosol] + Ubiquinone-8 [cytosol] + 2 H+ [extracellular space]
   Genes: NP_637588.1 and NP_637589.1

2. Cytochrome oxidase bd (ubiquinol-8: 2 protons) (periplasm) (CYTBDpp)
   2 H+ [cytosol] + 0.5 O2 [cytosol] + Ubiquinol-8 [cytosol] => H2O [cytosol] + Ubiquinone-8 [cytosol] + 2 H+ [periplasm]
   Genes: (NP_637588.1 and NP_637589.1) or (NP_638160.1 and NP_638161.1)

3. Cytochrome oxidase bd (plastocianine-8  2 protons) (periplasm) (CYTBDpp_1)
   0.5 O2 + Plastoquinol => H2O + Plastoquinone  (periplasm)

4. Cytochrome oxidase bo3 (ubiquinol-8: 4 protons) (periplasm) (CYTBO3_4pp)
   4 H+ [cytosol] + 0.5 O2 [cytosol] + Ubiquinol-8 [cytosol] => H2O [cytosol] + Ubiquinone-8 [cytosol] + 4 H+ [periplasm]
   Genes: NP_636533.1 and NP_636534.1 and NP_636535.1 and NP_636536.1

5. Glycerol-3-phosphate dehydrogenase (ubiquinone-8) (G3PD5)
   Glycerol 3-phosphate + Ubiquinone-8 => Dihydroxyacetone phosphate + Ubiquinol-8  (cytosol)
   Genes: NP_635755.1

6. Glucose dehydrogenase (ubiquinone-8 as acceptor) (GLCDe)
   Ubiquinone-8 [cytosol] + D-Glucose [extracellular space] + H2O [extracellular space] => Ubiquinol-8 [cytosol] + D-Gluconate [extracellular space] + H+ [extracellular space]
   Genes: NP_638430.1

7. Glucose dehydrogenase (ubiquinone-8 as acceptor) (periplasm) (GLCDpp)
   Ubiquinone-8 [cytosol] + D-Glucose [periplasm] + H2O [periplasm] => Ubiquinol-8 [cytosol] + D-Gluconate [periplasm] + H+ [periplasm]
   Genes: NP_638430.1 or NP_638987.1 or NP_639158.1

8. L-Lactate dehydrogenase (ubiquinone) (L_LACD2), EC 1.1.2.3
   L-Lactate + Ubiquinone-8 => Pyruvate + Ubiquinol-8  (cytosol)
   Genes: NP_635501.1

9. Pyruvate oxidase (POX)
   H2O + Pyruvate + Ubiquinone-8 => Acetate + CO2 + Ubiquinol-8  (cytosol)
   Genes: NP_635601.1

10. NADPH Quinone Reductase (Ubiquinone-8) (NADPHQR2)
   H+ + Nicotinamide adenine dinucleotide phosphate - reduced + Ubiquinone-8 => Nicotinamide adenine dinucleotide phosphate + Ubiquinol-8  (cytosol)
   Genes: NP_639550.1

11. Nitrite Reductase (NADH) (NTRIR2x), EC 1.7.1.4
   5 H+ + 3 Nicotinamide adenine dinucleotide - reduced + Nitrite => 2 H2O + 3 Nicotinamide adenine dinucleotide + Ammonium  (cytosol)
   Genes: NP_637372.1 and NP_637373.1

12. QRr
   H+ + Nicotinamide adenine dinucleotide phosphate - reduced + Ubiquinone => Nicotinamide adenine dinucleotide phosphate + Ubiquinol  (cytosol)
   Genes: NP_636133.1

13. Thioredoxin reductase (NADPH) (TRDR), EC 1.8.1.9
   H+ + Nicotinamide adenine dinucleotide phosphate - reduced + Oxidized thioredoxin => Nicotinamide adenine dinucleotide phosphate + Reduced thioredoxin  (cytosol)
   Genes: NP_635477.1 or NP_636224.1 or NP_636554.1 or NP_637336.1 or NP_637970.1 or NP_638890.1 or (NP_637336.1 and NP_639122.1)

14. CYO1b
   0.5 O2 + 2 Ferrocytochrome c C42H53FeN8O6S2 => H2O + 2 Ferricytochrome c  (cytosol)
   Genes: NP_639174.1 and NP_639175.1 and NP_639177.1 and NP_639178.1

15. CYO1 KT (CYO1_KT)
   2 H+ [cytosol] + Ubiquinol-8 [cytosol] + 2 Ferricytochrome c [cytosol] => Ubiquinone-8 [cytosol] + 2 H+ [periplasm] + 2 Ferrocytochrome c C42H53FeN8O6S2 [cytosol]
   Genes: NP_637676.1 and NP_637677.1 and NP_637678.1

16. Cytochrome oxidase bd (menaquinol-8: 2 protons) (periplasm) (CYTBD2pp)
   2 H+ [cytosol] + Menaquinol 8 [cytosol] + 0.5 O2 [cytosol] => H2O [cytosol] + Menaquinone 8 [cytosol] + 2 H+ [periplasm]
   Genes: NP_637588.1 and NP_637589.1

17. L-Lactate dehydrogenase (menaquinone) (L_LACD3), EC 1.1.2.3
   L-Lactate + Menaquinone 8 => Menaquinol 8 + Pyruvate  (cytosol)
   Genes: NP_635501.1

18. NADH dehydrogenase (menaquinone-8 & 0 protons) (NADH10)
   H+ + Menaquinone 8 + Nicotinamide adenine dinucleotide - reduced => Menaquinol 8 + Nicotinamide adenine dinucleotide  (cytosol)
   Genes: NP_636250.1

19. NADPH Quinone Reductase (Menaquinone-8) (NADPHQR3)
   H+ + Menaquinone 8 + Nicotinamide adenine dinucleotide phosphate - reduced => Menaquinol 8 + Nicotinamide adenine dinucleotide phosphate  (cytosol)
   Genes: NP_636250.1